MapMan bin: Protein homeostasis > ubiquitin-proteasome system > ubiquitin-fold protein conjugation > Cullin-based ubiquitylation complexes > CUL3-BTB E3 ubiquitin ligase complexes > BTB/POZ substrate adaptor activities > substate adaptor (NPH3)
Species: Quercus lobata
Database: MapMan bin assignment (PLAZA 5.0)
Identifier: 19.2.2.8.2.2.1
Parent bin: Protein homeostasis > ubiquitin-proteasome system > ubiquitin-fold protein conjugation > Cullin-based ubiquitylation complexes > CUL3-BTB E3 ubiquitin ligase complexes > BTB/POZ substrate adaptor activities

Genes assigned to this bin (1):
- NPH3 (Phototropic-responsive NPH3 family protein)
